Butanoate metabolism in Sphingomonas changbaiensis NBRC 104936
Subsystem of EMBL GEMs Sphingomonas changbaiensis NBRC 104936, a genome-scale metabolic model of Sphingomonas changbaiensis NBRC 104936. It holds 4 reactions and 5 genes.
The model file names no subsystems; reactions are grouped by the subsystem or pathway that their identifiers have in BiGG, VMH, KEGG or MetaCyc, so a group may be only a fragment of its pathway.

1. R R  butanediol dehydrogenase, EC 1.1.1.4
   NAD+ + R R 2 3 Butanediol ⇌ H+ + NADH + R Acetoin  (cytosol)
   Genes: WP_046349059.1

2. Acetoin dehydrogenase, EC 1.1.1.303
   NAD+ + R Acetoin → H+ + NADH + Diacetyl  (cytosol)
   Genes: WP_046349250.1

3. Acetoin dehydrogenase
   NADP+ + R Acetoin → H+ + NADPH + Diacetyl  (cytosol)
   Genes: WP_046349250.1

4. HCO3 equilibration reaction, EC 4.2.1.1
   CO2 + H2O ⇌ H+ + Bicarbonate  (cytosol)
   Genes: WP_046347365.1 or WP_046348026.1 or WP_046348027.1 (can also be spontaneous)